L-cysteine biosynthesis in Pelosinus fermentans B4

Class: Amino-acid biosynthesis. Proteins placed by automatic annotation (unreviewed entries).

Sub-pathway: L-cysteine from L-serine
Step 1 of 2: serine O-acetyltransferase (EC 2.3.1.30). Genes: FB4_1089 (I8RAT3), FB4_0858 (I9ATT3)
  L-serine + acetyl-CoA = O-acetyl-L-serine + CoA [RHEA:24560]
Step 2 of 2: cysteine synthase (EC 2.5.1.47). Genes: FB4_4483 (I9AW41), FB4_0082 (I9LHJ3)
  O-acetyl-L-serine + hydrogen sulfide = L-cysteine + acetate [RHEA:14829]
